Organism: Caenorhabditis elegans
Copies in the complex: 6

Reactions catalysed:
L-Glutamic acid + Water + NAD => Oxoglutaric acid + Ammonia + NADH

Enzyme or complex: Glutamate dehydrogenase 1, mitochondrial (Glutamate dehydrogenase, gdh-1, UniProt Q23621)